Organism: Botrytis hyacinthi. Proteins placed by automatic annotation (unreviewed entries).

Sub-pathway: dimethylallyl diphosphate from isopentenyl diphosphate
Step 1 of 1: isopentenyl-diphosphate Delta-isomerase (EC 5.3.3.2). Genes: BHYA_0043g00100 (A0A4Z1GT10)
  isopentenyl diphosphate = dimethylallyl diphosphate [RHEA:23284]

Pathway: dimethylallyl diphosphate biosynthesis (isoprenoid biosynthesis) in Botrytis hyacinthi.
